Regulon: LOC101506350 targets
Species: Cicer arietinum
Database: PlantRegMap
Method: promoter scan with the factor's binding motif, no further support

Genes with the motif in their promoter (484):
LOC105852150, LOC101502535, LOC101500453, LOC101510627, LOC101508481, LOC101514701, LOC101508662, LOC101493701, LOC105852456, LOC105852917, LOC101512181, LOC101496599, LOC101507963, LOC101500204, LOC101488637, LOC101510996, LOC101499995, LOC101498671, LOC101515146, LOC105852199, LOC101494954, LOC101499964, LOC101488987, LOC101507197, LOC105852004,
LOC101493444, LOC101498147, LOC101491938, LOC101489928, LOC101503109, LOC101506481, LOC101488549, LOC105852502, LOC101510743, LOC101496310, LOC101507239, LOC105852125, LOC101495462, LOC105851154, LOC101503635, LOC101504918, LOC101515524, LOC101499869, LOC101498336, LOC101513565, LOC101507472, LOC101496927, LOC101507059, LOC101512790, LOC101504787,
LOC101508746, LOC101503174, LOC101495675, LOC101501844, LOC105852661, LOC105852076, LOC101509801, LOC101497372, LOC101509920, LOC101505433, TRNAT-AGU, LOC101490992, LOC101515225, LOC101511670, LOC105853018, LOC101509294, LOC105851924, LOC101507812, LOC101492354, LOC101505605, LOC101497708, LOC105852963, LOC101488401, LOC101493810, LOC101505383,
LOC101497123, LOC101493132, LOC101501326, LOC101500272, LOC101505673, LOC101499874, LOC105851773, LOC101514665, LOC101493308, LOC105851156, LOC101488539, LOC105851288, LOC105852669, LOC101504699, LOC101494189, LOC101512995, LOC101513349, LOC101494831, LOC101510130, LOC101491191, LOC101515784, LOC101503083, LOC101502544, LOC101508743, LOC101498003,
LOC105852682, LOC105852881, LOC101494654, LOC101499798, LOC101500606, LOC101507846, LOC101502223, LOC105852950, LOC101492153, LOC101496351, LOC101504331, LOC101497384, LOC101489289, LOC101512377, LOC101515615, LOC101497414, LOC101511220, LOC101503873, LOC101492436, LOC101515678, LOC101513164, LOC101497934, LOC101509705, LOC101505611, LOC101490894,
LOC101509184, LOC101496131, LOC105852117, LOC101506591, LOC101515071, LOC101488571, LOC101498764, LOC101497093, LOC101489535, LOC105852728, LOC101500999, LOC101507057, TRNAG-GCC, LOC101508474, LOC101497480, LOC101503511, LOC101503776, LOC105852818, LOC101507264, LOC101508807, LOC101490875, LOC101491961, LOC101501134, LOC101510340, LOC101511429,
LOC101505869, LOC101504161, LOC105851160, LOC101498821, LOC101498137, LOC101501421, LOC101512278, LOC101510944, LOC105852851, LOC101498205, LOC105851661, LOC101511235, LOC101508388, LOC101506330, LOC101501870, LOC101495151, LOC101494646, LOC101488400, LOC101511137, LOC105851529, LOC101505843, LOC105851593, LOC105852389, TRNAL-AAG, LOC101498018,
LOC101500990, LOC101514650, LOC101503061, LOC101512520, LOC101504386, LOC101498776, LOC101498178, LOC101507414, LOC101497540, LOC101509388, LOC101503967, LOC101497349, LOC101493669, LOC101493675, LOC101508321, LOC101514229, LOC101498624, LOC101491304, LOC101497762, LOC101501265, LOC101511095, TRNAN-GUU, LOC101514528, LOC105852342, LOC105851728,
LOC105852976, LOC101489112, LOC101489159, LOC101513124, LOC101510064, LOC101505558, LOC101498924, LOC101509643, LOC101491729, LOC101507568, LOC101510784, LOC101494344, LOC101512452, LOC101501079, LOC101493738, LOC101499292, TRNAK-UUU, LOC101494280, LOC101490411, LOC101502436, LOC101500800, LOC101499611, LOC101489742, LOC101514657, LOC105852569,
LOC101498436, LOC101490291, LOC105852890, LOC101512370, LOC101488818, LOC101494195, LOC101499063, LOC101506793, LOC101495757, LOC101489692, LOC101500757, LOC101493797, LOC101492430, LOC101508582, LOC101510544, LOC101488617, LOC101495837, LOC101500672, LOC101505111, LOC101505703, LOC101509130, LOC101510512, LOC101493413, LOC105852641, LOC101498231,
LOC101505487, LOC101508565, LOC101507794, LOC105852545, LOC101497248, LOC101494988, LOC101504618, LOC101498915, LOC101513104, LOC101507186, LOC101491396, LOC101508005, LOC101506570, LOC101500804, LOC101514332, LOC101511247, LOC101489873, LOC101498097, LOC101496996, LOC101512741, LOC101511887, LOC101502096, LOC101492972, LOC105851152, LOC105851917,
LOC101497760, LOC101505630, LOC101503977, LOC101504177, LOC101489562, LOC101494730, LOC101500283, LOC101512586, LOC101502950, LOC101509406, LOC101498342, LOC101489801, LOC101510392, LOC101498103, LOC101502871, LOC101509924, LOC101511273, LOC101488833, LOC101511643, LOC101499331, LOC101512548, LOC101490788, LOC101493265, LOC101497222, LOC101500154,
LOC101496635, LOC101490600, LOC101490149, LOC105851109, LOC101494546, LOC101510663, LOC105852215, LOC101512015, LOC101514402, LOC101497119, LOC101515089, LOC101493645, LOC101490854, LOC101508789, LOC101498904, LOC101498233, LOC101512448, LOC101491001, LOC101503175, LOC101501633, LOC105853042, LOC101507738, LOC101492345, LOC101509258, LOC101502927,
LOC101511983, LOC105851456, LOC101492887, LOC105852302, LOC101513111, LOC101506831, LOC101492478, LOC101509361, LOC101503082, LOC101501871, LOC101497380, LOC101488624, LOC101507637, LOC101512602, LOC105851740, LOC101503146, LOC105852978, LOC101493279, LOC101499883, LOC101511611, LOC101502228, LOC101495564, LOC101513294, LOC101508680, LOC101512357,
LOC101507293, LOC101500810, LOC101511036, LOC101508074, LOC105852738, TRNAT-CGU, LOC101505103, LOC101503979, LOC101493484, LOC101505113, LOC101490530, AP2, LOC101504838, LOC101491898, LOC101509449, LOC101489340, LOC101511571, LOC101497604, LOC101496935, LOC101514444, LOC101499534, LOC101494445, LOC101506629, LOC105851131, LOC101507399,
LOC101504079, LOC101495304, LOC101498200, LOC101493198, LOC105851188, LOC101515462, LOC101511880, LOC101493355, LOC101508944, LOC101504007, LOC105851712, LOC105851396, LOC101504845, LOC101501885, LOC101490088, LOC101492373, LOC101513323, LOC101506963, LOC101490607, LOC101497840, LOC101492779, LOC101514779, LOC101502048, LOC101514069, LOC101490180,
LOC101494103, LOC101503578, LOC101489158, LOC101510230, LOC101506728, LOC101506003, LOC101504623, LOC101495204, LOC101506234, LOC101507513, LOC101494174, LOC101515079, LOC101500894, LOC101497432, LOC101499330, LOC101491915, LOC101492892, LOC101491339, LOC101501606, LOC101510213, LOC101495812, LOC101511916, LOC101496208, LOC101509670, LOC105851737,
LOC105851635, UGT73K2, LOC101506917, TRNAA-UGC, LOC101508581, LOC101494738, LOC101492475, LOC101511613, LOC101512898, LOC101496636, LOC101511179, LOC101503747, LOC101514170, LOC101488630, LOC101503347, LOC105851498, LOC105851457, LOC101491487, LOC105852797, LOC101510643, LOC105852946, LOC105852979, LOC101495734, LOC105852910, LOC101506193,
LOC101506923, LOC101490883, LOC101515133, LOC101508215, LOC105852123, LOC101504014, LOC101515646, LOC101501385, LOC105851470, LOC101503495, LOC101494004, LOC105851887, LOC101500304, LOC105852568, LOC101496658, LOC105851987, LOC101514136, LOC101493205, LOC101493491, LOC101504181, LOC101512871, LOC101493157, LOC101515752, LOC101509589, LOC101508302,
LOC101497241, LOC101494339, LOC101508086, LOC101503719, LOC105852565, LOC101507115, LOC101490311, LOC101504077, LOC101502213
